Dimethylallyl diphosphate biosynthesis in Corynebacterium suranareeae

Class: Isoprenoid biosynthesis. Proteins placed by automatic annotation (unreviewed entries).

Sub-pathway: dimethylallyl diphosphate from (2E)-4-hydroxy-3-methylbutenyl diphosphate
Step 1 of 1: 4-hydroxy-3-methylbut-2-enyl diphosphate reductase (EC 1.17.7.4). Genes: ispH (N24_1141, A0A160PQU8)
  isopentenyl diphosphate + 2 oxidized [2Fe-2S]-[ferredoxin] + H2O = (2E)-4-hydroxy-3-methylbut-2-enyl diphosphate + 2 reduced [2Fe-2S]-[ferredoxin] + 2 H(+) [RHEA:24488]
  dimethylallyl diphosphate + 2 oxidized [2Fe-2S]-[ferredoxin] + H2O = (2E)-4-hydroxy-3-methylbut-2-enyl diphosphate + 2 reduced [2Fe-2S]-[ferredoxin] + 2 H(+) [RHEA:24825]

Sub-pathway: dimethylallyl diphosphate from isopentenyl diphosphate
Step 1 of 1: isopentenyl-diphosphate Delta-isomerase (EC 5.3.3.2). Genes: idi (N24_2370, A0A169S192)
  isopentenyl diphosphate = dimethylallyl diphosphate [RHEA:23284]
